Organism: Oryza sativa ssp. indica
Source: MapMan bin assignment (PLAZA 5.0)

HD1 deacetylase family (17):
OsR498G0100031800.01 OsR498G0202870200.01 OsR498G0203217600.01 OsR498G0203218700.01 OsR498G0205029500.01 OsR498G0407611500.01 OsR498G0509650800.01 OsR498G0510928200.01 OsR498G0510928400.01 OsR498G0612840200.01 OsR498G0713574800.01 OsR498G0714070300.01 OsR498G0714295500.01 OsR498G0714712900.01 OsR498G0815843500.01 OsR498G1018527900.01 OsR498G1221051500.01

HD2 deacetylase (2):
OsR498G0102550900.01, OsR498G0102551200.01

SIRTUIN deacetylase (1):
OsR498G1221045200.01

MapMan bin: Chromatin organisation > post-translational histone modification > histone deacetylation
Identifier: 12.3.2
Parent bin: Chromatin organisation > post-translational histone modification
Child terms with annotated genes: Chromatin organisation > post-translational histone modification > histone deacetylation > HD1 histone deacetylase family (17); Chromatin organisation > post-translational histone modification > histone deacetylation > HD2 histone deacetylase (2); Chromatin organisation > post-translational histone modification > histone deacetylation > SIRTUIN histone deacetylase (1)
